Organism: Acetobacter orientalis. Proteins placed by automatic annotation (unreviewed entries).

Sub-pathway: FMN from riboflavin (ATP route)
Step 1 of 1: riboflavin kinase (EC 2.7.1.26); FAD synthase (EC 2.7.7.2). Genes: Abor_038_008 (A0A2Z5ZFM7)
  riboflavin + ATP = FMN + ADP + H(+) [RHEA:14357]
  FMN + ATP + H(+) = FAD + diphosphate [RHEA:17237]

Pathway: FMN biosynthesis (cofactor biosynthesis) in Acetobacter orientalis.
